VEGFB
Organism: Homo sapiens
Evidence: text mining, prediction, high-throughput screens or automatic expansion of pathway diagrams; not curated as such by hand
Identifier: P49765
Protein name: Vascular endothelial growth factor B

Text-mined or predicted regulation:
1. Transcription factors without a cited paper, each regulates transcription of VEGFB: ATF4 [ARACNe-GTEx, KEGG, DoRothEA confidence D]; EGR1, SP1, TFAP2A [RegNetwork, TRED, DoRothEA confidence D]; ESR1, FOXA1, MITF [PAZAR, DoRothEA confidence D]; TFAP2C [JASPAR, PAZAR, DoRothEA confidence C]